Lipoprotein biosynthesis (N-acyl transfer) in Gordonia iterans

Class: Protein modification. Proteins placed by automatic annotation (unreviewed entries).

Member: apolipoprotein N-acyltransferase (EC 2.3.1.269). Genes: lnt (C6V83_11295, A0A2S0KKG5)
  N-terminal S-1,2-diacyl-sn-glyceryl-L-cysteinyl-[lipoprotein] + a glycerophospholipid = N-acyl-S-1,2-diacyl-sn-glyceryl-L-cysteinyl-[lipoprotein] + a 2-acyl-sn-glycero-3-phospholipid + H(+) [RHEA:48228]
